GDP-alpha-D-mannose biosynthesis in Xanthomonas oryzae pv. oryzae PXO99A

Class: Nucleotide-sugar biosynthesis. Proteins placed by automatic annotation (unreviewed entries).

Sub-pathway: GDP-alpha-D-mannose from alpha-D-mannose 1-phosphate (GTP route)
Step 1 of 1: mannose-1-phosphate guanylyltransferase (EC 2.7.7.13). Genes: xanB (PXO_03173, A0A0K0GPK0)
  alpha-D-mannose 1-phosphate + GTP + H(+) = GDP-alpha-D-mannose + diphosphate [RHEA:15229]
